Pathway: Citrate cycle (TCA cycle) - Paraburkholderia caledonica
KEGG pathway pcj00020
Organism: Paraburkholderia caledonica (Prokaryotes > Bacteria > Betaproteobacteria > Paraburkholderia)
Projected from a reference pathway through KEGG orthologs, so not all of it need apply to this organism.
Only part of this genome's gene assignments is listed here.
Class: Metabolism > Carbohydrate metabolism

The citrate cycle (TCA cycle, Krebs cycle) is an important aerobic pathway for the final steps of the oxidation of carbohydrates and fatty acids. The cycle starts with acetyl-CoA, the activated form of acetate, derived from glycolysis and pyruvate oxidation for carbohydrates and from beta oxidation of fatty acids. The two-carbon acetyl group in acetyl-CoA is transferred to the four-carbon compound of oxaloacetate to form the six-carbon compound of citrate. In a series of reactions two carbons in citrate are oxidized to CO2 and the reaction pathway supplies NADH for use in the oxidative phosphorylation and other metabolic processes. The pathway also supplies important precursor metabolites including 2-oxoglutarate. At the end of the cycle the remaining four-carbon part is transformed back to oxaloacetate. According to the genome sequence data, many organisms seem to lack genes for the full cycle, but contain genes for specific segments.

Citrate cycle, second carbon oxidation, 2-oxoglutarate => oxaloacetate (module M00011, complete in this genome):
1. 2-Oxoglutarate + Enzyme N6-(lipoyl)lysine => [Dihydrolipoyllysine-residue succinyltransferase] S-succinyldihydrolipoyllysine. Reaction R00621 then R03316 or R01700.
2. [Dihydrolipoyllysine-residue succinyltransferase] S-succinyldihydrolipoyllysine <=> Succinyl-CoA + Enzyme N6-(dihydrolipoyl)lysine. Succinyl-CoA + Enzyme N6-(dihydrolipoyl)lysine <=> CoA + [Dihydrolipoyllysine-residue succinyltransferase] S-succinyldihydrolipoyllysine (R02570, EC 2.3.1.61). Catalysed by 2-oxoglutarate dehydrogenase E2 component (dihydrolipoamide succinyltransferase): CUJ87_09655.
3. Enzyme N6-(dihydrolipoyl)lysine <=> Enzyme N6-(lipoyl)lysine. Enzyme N6-(dihydrolipoyl)lysine + NAD+ <=> Enzyme N6-(lipoyl)lysine + NADH + H+ (R07618, EC 1.8.1.4). Catalysed by dihydrolipoyl dehydrogenase: lpdA (CUJ87_05580), lpdA (CUJ87_09650), lpdA (CUJ87_32560).
4. Succinyl-CoA <=> Succinate. Succinyl-CoA + Acetate <=> Acetyl-CoA + Succinate (R10343, EC 2.8.3.18). Catalysed by succinyl-CoA:acetate CoA-transferase: CUJ87_19185.
5. Succinate <=> Fumarate. Quinone + Succinate <=> Hydroquinone + Fumarate (R02164, EC 1.3.5.1). Catalysed by succinate dehydrogenase flavoprotein subunit: CUJ87_27410; succinate dehydrogenase iron-sulfur subunit: sdhB (CUJ87_26785), sdhB (CUJ87_27405); succinate dehydrogenase cytochrome b subunit: sdhC (CUJ87_26770), sdhC (CUJ87_27420); succinate dehydrogenase membrane anchor subunit: sdhD (CUJ87_26775), sdhD (CUJ87_27415).
6. Fumarate <=> (S)-Malate. (S)-Malate <=> Fumarate + H2O (R01082, EC 4.2.1.2). Catalysed by fumarate hydratase, class I: CUJ87_10625; fumarate hydratase, class II: fumC (CUJ87_12620).
7. (S)-Malate <=> Oxaloacetate. (S)-Malate + NAD+ <=> Oxaloacetate + NADH + H+ (R00342, EC 1.1.1.37). Catalysed by malate dehydrogenase: CUJ87_27430.

Citrate cycle, first carbon oxidation, oxaloacetate => 2-oxoglutarate (module M00010, complete in this genome):
1. Oxaloacetate + Acetyl-CoA <=> Citrate. Citrate + CoA <=> Acetyl-CoA + H2O + Oxaloacetate (R00351, EC 2.3.3.1, 2.3.3.5). Catalysed by citrate synthase: CUJ87_13720, gltA (CUJ87_27395); 2-methylcitrate synthase: CUJ87_30010.
2. Citrate <=> Isocitrate. Citrate <=> cis-Aconitate + H2O (R01325, EC 4.2.1.3). Catalysed by aconitate hydratase: acnA (CUJ87_27455). Then: Isocitrate <=> cis-Aconitate + H2O (R01900, EC 4.2.1.3). Catalysed by aconitate hydratase: acnA. Alternatively: Citrate <=> Isocitrate (R01324, EC 4.2.1.3). Catalysed by aconitate hydratase: acnA.
3. Isocitrate => 2-Oxoglutarate. Isocitrate + NADP+ <=> Oxalosuccinate + NADPH + H+ (R01899, EC 1.1.1.42). Catalysed by isocitrate dehydrogenase: CUJ87_13645. Then: Oxalosuccinate <=> 2-Oxoglutarate + CO2 (R00268, EC 1.1.1.42). Catalysed by isocitrate dehydrogenase: CUJ87_13645. Alternatively: Isocitrate + NADP+ <=> 2-Oxoglutarate + CO2 + NADPH + H+ (R00267, EC 1.1.1.42). Catalysed by isocitrate dehydrogenase: CUJ87_13645.

Pyruvate oxidation, pyruvate => acetyl-CoA (module M00307, complete in this genome):
1. Pyruvate + Thiamin diphosphate => 2-(alpha-Hydroxyethyl)thiamine diphosphate. Pyruvate + Thiamin diphosphate <=> 2-(alpha-Hydroxyethyl)thiamine diphosphate + CO2 (R00014, EC 1.2.4.1). Catalysed by pyruvate dehydrogenase E1 component: aceE (CUJ87_05570), CUJ87_17265.
2. 2-(alpha-Hydroxyethyl)thiamine diphosphate + Enzyme N6-(lipoyl)lysine <=> [Dihydrolipoyllysine-residue acetyltransferase] S-acetyldihydrolipoyllysine + Thiamin diphosphate (R03270, EC 1.2.4.1). Catalysed by pyruvate dehydrogenase E1 component: aceE, CUJ87_17265.
3. [Dihydrolipoyllysine-residue acetyltransferase] S-acetyldihydrolipoyllysine <=> Acetyl-CoA + Enzyme N6-(dihydrolipoyl)lysine. Acetyl-CoA + Enzyme N6-(dihydrolipoyl)lysine <=> CoA + [Dihydrolipoyllysine-residue acetyltransferase] S-acetyldihydrolipoyllysine (R02569, EC 2.3.1.12). Catalysed by pyruvate dehydrogenase E2 component (dihydrolipoyllysine-residue acetyltransferase): aceF (CUJ87_05575), aceF (CUJ87_32565).
* Alternative to steps 1-3: Pyruvate => Acetyl-CoA. Pyruvate + CoA + NAD+ <=> Acetyl-CoA + CO2 + NADH + H+ (R00209, EC 1.2.1.104). Catalysed by pyruvate dehydrogenase E1 component: aceE, CUJ87_17265; dihydrolipoyl dehydrogenase: lpdA; pyruvate dehydrogenase E2 component (dihydrolipoyllysine-residue acetyltransferase): aceF.
4. Enzyme N6-(dihydrolipoyl)lysine <=> Enzyme N6-(lipoyl)lysine. Reaction R07618 (lpdA), as in step 3 of module M00011.

Further reactions:
* Oxaloacetate => Phosphoenolpyruvate. GTP + Oxaloacetate <=> GDP + Phosphoenolpyruvate + CO2 (R00431, EC 4.1.1.32). Catalysed by phosphoenolpyruvate carboxykinase (GTP): CUJ87_00300.
* Oxaloacetate => Phosphoenolpyruvate. ITP + Oxaloacetate <=> IDP + Phosphoenolpyruvate + CO2 (R00726, EC 4.1.1.32). Catalysed by phosphoenolpyruvate carboxykinase (GTP): CUJ87_00300.

Modules complete in this genome:
* Citrate cycle, first carbon oxidation, oxaloacetate => 2-oxoglutarate (M00010)
* Citrate cycle, second carbon oxidation, 2-oxoglutarate => oxaloacetate (M00011)
* Gluconeogenesis, oxaloacetate => fructose-6P (M00003)
* Pyruvate oxidation, pyruvate => acetyl-CoA (M00307)
* Methylcitrate cycle (M00982)
